Predicted complex INSL4-ZFAND2A
Organism: Homo sapiens
Complex Portal accession: CPX-23903

Components:
INSL4 (Early placenta insulin-like peptide, UniProt Q14641)
ZFAND2A (AN1-type zinc finger protein 2A, UniProt Q8N6M9)

hu.MAP: huMAP3_01470.1
Evidence: machine learning method evidence used in automatic assertion (ECO:0008004)